Organism: Georhizobium profundi. Proteins placed by automatic annotation (unreviewed entries).

Member: tRNA (guanine(46)-N(7))-methyltransferase (EC 2.1.1.33). Genes: trmB (D5400_00285, A0A3Q8XMV1)
  guanosine(46) in tRNA + S-adenosyl-L-methionine = N(7)-methylguanosine(46) in tRNA + S-adenosyl-L-homocysteine [RHEA:42708]

Pathway: N(7)-methylguanine-tRNA biosynthesis (trna modification) in Georhizobium profundi.
